Organism: Panicum virgatum
Source: PlantRegMap

Genes with the motif in their promoter (1050):
Pavir.1KG001200, Pavir.1KG002300, Pavir.1KG024800, Pavir.1KG044000, Pavir.1KG048500, Pavir.1KG052200, Pavir.1KG054500, Pavir.1KG055800, Pavir.1KG064200, Pavir.1KG074300, Pavir.1KG075100, Pavir.1KG080600, Pavir.1KG082700, Pavir.1KG102400, Pavir.1KG119800, Pavir.1KG122700, Pavir.1KG134900, Pavir.1KG137300, Pavir.1KG151300, Pavir.1KG151600, Pavir.1KG153900, Pavir.1KG169500, Pavir.1KG184500, Pavir.1KG191700, Pavir.1KG192100,
Pavir.1KG192300, Pavir.1KG200300, Pavir.1KG217700, Pavir.1KG218900, Pavir.1KG231700, Pavir.1KG231800, Pavir.1KG241100, Pavir.1KG245100, Pavir.1KG270000, Pavir.1KG305700, Pavir.1KG312000, Pavir.1KG327700, Pavir.1KG338200, Pavir.1KG351700, Pavir.1KG351800, Pavir.1KG369800, Pavir.1KG404300, Pavir.1KG413500, Pavir.1KG415100, Pavir.1KG416200, Pavir.1KG421000, Pavir.1KG423600, Pavir.1KG430700, Pavir.1KG432600, Pavir.1KG446000,
Pavir.1KG446900, Pavir.1KG448800, Pavir.1KG450900, Pavir.1KG467800, Pavir.1KG488300, Pavir.1KG536100, Pavir.1KG546000, Pavir.1KG546700, Pavir.1KG554300, Pavir.1KG557300, Pavir.1NG014200, Pavir.1NG015000, Pavir.1NG021200, Pavir.1NG022400, Pavir.1NG031700, Pavir.1NG033200, Pavir.1NG046800, Pavir.1NG052300, Pavir.1NG063000, Pavir.1NG069900, Pavir.1NG070000, Pavir.1NG072300, Pavir.1NG072400, Pavir.1NG082200, Pavir.1NG091400,
Pavir.1NG100400, Pavir.1NG107300, Pavir.1NG110600, Pavir.1NG112600, Pavir.1NG118000, Pavir.1NG126200, Pavir.1NG135600, Pavir.1NG147200, Pavir.1NG159100, Pavir.1NG159300, Pavir.1NG159400, Pavir.1NG190300, Pavir.1NG211500, Pavir.1NG216300, Pavir.1NG271200, Pavir.1NG273900, Pavir.1NG277300, Pavir.1NG286600, Pavir.1NG301000, Pavir.1NG333900, Pavir.1NG339300, Pavir.1NG350800, Pavir.1NG372800, Pavir.1NG373200, Pavir.1NG375500,
Pavir.1NG376300, Pavir.1NG386200, Pavir.1NG392000, Pavir.1NG393500, Pavir.1NG393600, Pavir.1NG419800, Pavir.1NG434000, Pavir.1NG444700, Pavir.1NG445400, Pavir.1NG448400, Pavir.1NG448900, Pavir.1NG457200, Pavir.1NG483400, Pavir.1NG486300, Pavir.1NG494600, Pavir.1NG498000, Pavir.1NG532800, Pavir.1NG533100, Pavir.1NG533900, Pavir.1NG536100, Pavir.1NG539400, Pavir.1NG555700, Pavir.1NG555800, Pavir.1NG561200, Pavir.2KG001000,
Pavir.2KG011000, Pavir.2KG015200, Pavir.2KG021800, Pavir.2KG022600, Pavir.2KG025600, Pavir.2KG028900, Pavir.2KG031700, Pavir.2KG037900, Pavir.2KG052000, Pavir.2KG052500, Pavir.2KG088900, Pavir.2KG095600, Pavir.2KG096900, Pavir.2KG100800, Pavir.2KG103100, Pavir.2KG110500, Pavir.2KG133300, Pavir.2KG133400, Pavir.2KG145700, Pavir.2KG147100, Pavir.2KG151000, Pavir.2KG154700, Pavir.2KG159000, Pavir.2KG160000, Pavir.2KG176000,
Pavir.2KG185000, Pavir.2KG186700, Pavir.2KG197800, Pavir.2KG201900, Pavir.2KG205300, Pavir.2KG217300, Pavir.2KG224300, Pavir.2KG228900, Pavir.2KG229600, Pavir.2KG245000, Pavir.2KG245100, Pavir.2KG261500, Pavir.2KG261900, Pavir.2KG292100, Pavir.2KG319900, Pavir.2KG325800, Pavir.2KG328900, Pavir.2KG344100, Pavir.2KG348100, Pavir.2KG366800, Pavir.2KG371200, Pavir.2KG395300, Pavir.2KG396300, Pavir.2KG406000, Pavir.2KG425000,
Pavir.2KG437600, Pavir.2KG437700, Pavir.2KG440500, Pavir.2KG441000, Pavir.2KG459700, Pavir.2KG462100, Pavir.2KG464000, Pavir.2KG490600, Pavir.2KG510700, Pavir.2KG521700, Pavir.2KG528500, Pavir.2KG533700, Pavir.2KG534000, Pavir.2KG539000, Pavir.2KG544500, Pavir.2KG545100, Pavir.2KG547500, Pavir.2KG548300, Pavir.2KG548400, Pavir.2KG559500, Pavir.2KG570900, Pavir.2KG571000, Pavir.2KG590200, Pavir.2NG004400, Pavir.2NG006500,
Pavir.2NG014200, Pavir.2NG056100, Pavir.2NG069000, Pavir.2NG080100, Pavir.2NG088400, Pavir.2NG101700, Pavir.2NG108000, Pavir.2NG116100, Pavir.2NG119400, Pavir.2NG135900, Pavir.2NG147200, Pavir.2NG153800, Pavir.2NG157700, Pavir.2NG165200, Pavir.2NG177100, Pavir.2NG203900, Pavir.2NG205700, Pavir.2NG211600, Pavir.2NG213800, Pavir.2NG215000, Pavir.2NG215400, Pavir.2NG225800, Pavir.2NG228400, Pavir.2NG228500, Pavir.2NG234400,
Pavir.2NG236200, Pavir.2NG240400, Pavir.2NG249900, Pavir.2NG257200, Pavir.2NG260400, Pavir.2NG273400, Pavir.2NG276200, Pavir.2NG282700, Pavir.2NG355400, Pavir.2NG377400, Pavir.2NG400500, Pavir.2NG410700, Pavir.2NG427600, Pavir.2NG428100, Pavir.2NG442600, Pavir.2NG446100, Pavir.2NG455800, Pavir.2NG460900, Pavir.2NG461000, Pavir.2NG470700, Pavir.2NG479600, Pavir.2NG499100, Pavir.2NG513000, Pavir.2NG513100, Pavir.2NG516800,
Pavir.2NG523100, Pavir.2NG531100, Pavir.2NG534000, Pavir.2NG538200, Pavir.2NG558800, Pavir.2NG559600, Pavir.2NG563400, Pavir.2NG594500, Pavir.2NG633600, Pavir.2NG636300, Pavir.2NG648000, Pavir.3KG010000, Pavir.3KG026300, Pavir.3KG026800, Pavir.3KG030600, Pavir.3KG034400, Pavir.3KG037100, Pavir.3KG046400, Pavir.3KG049500, Pavir.3KG051600, Pavir.3KG054500, Pavir.3KG064300, Pavir.3KG074500, Pavir.3KG085500, Pavir.3KG095200,
Pavir.3KG097400, Pavir.3KG105200, Pavir.3KG107200, Pavir.3KG108900, Pavir.3KG109000, Pavir.3KG112700, Pavir.3KG117100, Pavir.3KG131000, Pavir.3KG134400, Pavir.3KG137400, Pavir.3KG138400, Pavir.3KG139000, Pavir.3KG161400, Pavir.3KG162200, Pavir.3KG163200, Pavir.3KG170800, Pavir.3KG190700, Pavir.3KG191000, Pavir.3KG192100, Pavir.3KG216200, Pavir.3KG225500, Pavir.3KG226200, Pavir.3KG237400, Pavir.3KG240300, Pavir.3KG246700,
Pavir.3KG256300, Pavir.3KG259500, Pavir.3KG260100, Pavir.3KG269200, Pavir.3KG281000, Pavir.3KG285500, Pavir.3KG288800, Pavir.3KG310900, Pavir.3KG335300, Pavir.3KG340600, Pavir.3KG363400, Pavir.3KG387300, Pavir.3KG392100, Pavir.3KG396500, Pavir.3KG397300, Pavir.3KG408800, Pavir.3KG416500, Pavir.3KG417700, Pavir.3KG426400, Pavir.3KG436700, Pavir.3KG442300, Pavir.3KG457800, Pavir.3KG457900, Pavir.3KG481600, Pavir.3KG486600,
Pavir.3KG486700, Pavir.3KG487100, Pavir.3KG487200, Pavir.3KG491500, Pavir.3KG497300, Pavir.3KG510300, Pavir.3KG514400, Pavir.3KG533500, Pavir.3KG533600, Pavir.3KG539100, Pavir.3KG555700, Pavir.3KG558400, Pavir.3KG558500, Pavir.3KG561100, Pavir.3KG575600, Pavir.3NG005700, Pavir.3NG007200, Pavir.3NG031600, Pavir.3NG071700, Pavir.3NG077800, Pavir.3NG089100, Pavir.3NG090100, Pavir.3NG090600, Pavir.3NG098900, Pavir.3NG106700,
Pavir.3NG110000, Pavir.3NG119800, Pavir.3NG126400, Pavir.3NG128900, Pavir.3NG129200, Pavir.3NG141400, Pavir.3NG157400, Pavir.3NG173100, Pavir.3NG173200, Pavir.3NG185700, Pavir.3NG188300, Pavir.3NG199000, Pavir.3NG200200, Pavir.3NG209400, Pavir.3NG213800, Pavir.3NG218300, Pavir.3NG220100, Pavir.3NG227000, Pavir.3NG228700, Pavir.3NG231000, Pavir.3NG243600, Pavir.3NG247100, Pavir.3NG262800, Pavir.3NG263600, Pavir.3NG265200,
Pavir.3NG278600, Pavir.3NG281300, Pavir.3NG283800, Pavir.3NG291700, Pavir.3NG292800, Pavir.3NG306900, Pavir.3NG313400, Pavir.3NG319900, Pavir.4KG006600, Pavir.4KG010100, Pavir.4KG026400, Pavir.4KG040900, Pavir.4KG044400, Pavir.4KG048100, Pavir.4KG068300, Pavir.4KG069800, Pavir.4KG071700, Pavir.4KG087900, Pavir.4KG088300, Pavir.4KG092000, Pavir.4KG112900, Pavir.4KG115000, Pavir.4KG117300, Pavir.4KG120000, Pavir.4KG123000,
Pavir.4KG127800, Pavir.4KG134900, Pavir.4KG139400, Pavir.4KG149400, Pavir.4KG160800, Pavir.4KG163200, Pavir.4KG163300, Pavir.4KG168500, Pavir.4KG193500, Pavir.4KG199800, Pavir.4KG208300, Pavir.4KG217500, Pavir.4KG226100, Pavir.4KG235700, Pavir.4KG238600, Pavir.4KG245400, Pavir.4KG260500, Pavir.4KG281300, Pavir.4KG292600, Pavir.4KG295800, Pavir.4KG300900, Pavir.4KG309800, Pavir.4KG334600, Pavir.4KG335900, Pavir.4KG337100,
Pavir.4KG341800, Pavir.4KG346800, Pavir.4KG349400, Pavir.4KG350400, Pavir.4KG376900, Pavir.4KG394000, Pavir.4KG405400, Pavir.4NG030100, Pavir.4NG042800, Pavir.4NG051100, Pavir.4NG081700, Pavir.4NG088500, Pavir.4NG089500, Pavir.4NG099800, Pavir.4NG108100, Pavir.4NG115400, Pavir.4NG126900, Pavir.4NG131200, Pavir.4NG136300, Pavir.4NG137400, Pavir.4NG143200, Pavir.4NG147400, Pavir.4NG148100, Pavir.4NG157600, Pavir.4NG160900,
Pavir.4NG176200, Pavir.4NG191400, Pavir.4NG197100, Pavir.4NG206800, Pavir.4NG208600, Pavir.4NG215100, Pavir.4NG230600, Pavir.4NG247600, Pavir.4NG251000, Pavir.4NG258800, Pavir.4NG280400, Pavir.4NG284700, Pavir.4NG328600, Pavir.4NG328700, Pavir.4NG337600, Pavir.4NG345800, Pavir.5KG000600, Pavir.5KG005500, Pavir.5KG007800, Pavir.5KG009400, Pavir.5KG031200, Pavir.5KG041200, Pavir.5KG056900, Pavir.5KG061500, Pavir.5KG073000,
Pavir.5KG079800, Pavir.5KG086700, Pavir.5KG087000, Pavir.5KG108300, Pavir.5KG140300, Pavir.5KG165700, Pavir.5KG171000, Pavir.5KG216100, Pavir.5KG220700, Pavir.5KG266100, Pavir.5KG272300, Pavir.5KG275900, Pavir.5KG282000, Pavir.5KG290200, Pavir.5KG299000, Pavir.5KG311600, Pavir.5KG318500, Pavir.5KG326400, Pavir.5KG332600, Pavir.5KG339700, Pavir.5KG346100, Pavir.5KG354700, Pavir.5KG386000, Pavir.5KG415300, Pavir.5KG439700,
Pavir.5KG446400, Pavir.5KG456300, Pavir.5KG464100, Pavir.5KG509100, Pavir.5KG542400, Pavir.5KG561300, Pavir.5KG622300, Pavir.5KG625500, Pavir.5KG629600, Pavir.5KG631100, Pavir.5KG632000, Pavir.5KG663400, Pavir.5KG704500, Pavir.5KG713000, Pavir.5KG717600, Pavir.5KG725200, Pavir.5KG734300, Pavir.5KG744100, Pavir.5KG755800, Pavir.5KG761400, Pavir.5KG762600, Pavir.5KG763600, Pavir.5NG005200, Pavir.5NG006200, Pavir.5NG008800,
Pavir.5NG013500, Pavir.5NG019000, Pavir.5NG020300, Pavir.5NG022900, Pavir.5NG029200, Pavir.5NG038800, Pavir.5NG039700, Pavir.5NG060900, Pavir.5NG088100, Pavir.5NG104200, Pavir.5NG126000, Pavir.5NG143100, Pavir.5NG158900, Pavir.5NG162600, Pavir.5NG170700, Pavir.5NG191400, Pavir.5NG211000, Pavir.5NG219000, Pavir.5NG222400, Pavir.5NG243200, Pavir.5NG244300, Pavir.5NG245700, Pavir.5NG248400, Pavir.5NG272000, Pavir.5NG343300,
Pavir.5NG359500, Pavir.5NG367000, Pavir.5NG371000, Pavir.5NG375100, Pavir.5NG377100, Pavir.5NG395900, Pavir.5NG413000, Pavir.5NG428100, Pavir.5NG428500, Pavir.5NG434700, Pavir.5NG463500, Pavir.5NG469800, Pavir.5NG517900, Pavir.5NG552700, Pavir.5NG561700, Pavir.5NG570300, Pavir.5NG584800, Pavir.5NG611700, Pavir.5NG617000, Pavir.5NG623900, Pavir.5NG631200, Pavir.5NG633100, Pavir.5NG633200, Pavir.5NG639500, Pavir.6KG016600,
Pavir.6KG019400, Pavir.6KG028800, Pavir.6KG046000, Pavir.6KG060600, Pavir.6KG063000, Pavir.6KG068200, Pavir.6KG071300, Pavir.6KG074300, Pavir.6KG074500, Pavir.6KG077200, Pavir.6KG090800, Pavir.6KG096600, Pavir.6KG103900, Pavir.6KG108900, Pavir.6KG155200, Pavir.6KG168600, Pavir.6KG181200, Pavir.6KG191100, Pavir.6KG199800, Pavir.6KG218500, Pavir.6KG221700, Pavir.6KG226200, Pavir.6KG230600, Pavir.6KG239200, Pavir.6KG246700,
Pavir.6KG248200, Pavir.6KG258500, Pavir.6KG268900, Pavir.6KG291000, Pavir.6KG301500, Pavir.6KG309100, Pavir.6KG325700, Pavir.6KG343900, Pavir.6KG348300, Pavir.6KG360300, Pavir.6KG369100, Pavir.6KG370100, Pavir.6KG398100, Pavir.6KG405700, Pavir.6KG409300, Pavir.6KG409400, Pavir.6KG417700, Pavir.6NG005400, Pavir.6NG005500, Pavir.6NG015400, Pavir.6NG046300, Pavir.6NG052500, Pavir.6NG056100, Pavir.6NG067700, Pavir.6NG072200,
Pavir.6NG087600, Pavir.6NG091300, Pavir.6NG091400, Pavir.6NG100700, Pavir.6NG101500, Pavir.6NG103400, Pavir.6NG111300, Pavir.6NG115800, Pavir.6NG115900, Pavir.6NG119400, Pavir.6NG127800, Pavir.6NG133600, Pavir.6NG134000, Pavir.6NG137100, Pavir.6NG145700, Pavir.6NG149500, Pavir.6NG164600, Pavir.6NG177300, Pavir.6NG179700, Pavir.6NG182900, Pavir.6NG186100, Pavir.6NG191400, Pavir.6NG193200, Pavir.6NG197900, Pavir.6NG199100,
Pavir.6NG212700, Pavir.6NG215200, Pavir.6NG222200, Pavir.6NG222300, Pavir.6NG259900, Pavir.6NG271700, Pavir.6NG283400, Pavir.6NG315600, Pavir.6NG332000, Pavir.6NG355300, Pavir.6NG356800, Pavir.6NG357100, Pavir.6NG359400, Pavir.7KG012200, Pavir.7KG020300, Pavir.7KG021900, Pavir.7KG023000, Pavir.7KG026900, Pavir.7KG050100, Pavir.7KG051900, Pavir.7KG056000, Pavir.7KG064400, Pavir.7KG070800, Pavir.7KG070900, Pavir.7KG088400,
Pavir.7KG090300, Pavir.7KG093500, Pavir.7KG099400, Pavir.7KG103200, Pavir.7KG105100, Pavir.7KG107200, Pavir.7KG110700, Pavir.7KG132200, Pavir.7KG172800, Pavir.7KG177200, Pavir.7KG181300, Pavir.7KG199500, Pavir.7KG218800, Pavir.7KG220200, Pavir.7KG245300, Pavir.7KG249400, Pavir.7KG253600, Pavir.7KG264900, Pavir.7KG270300, Pavir.7KG279000, Pavir.7KG291600, Pavir.7KG291700, Pavir.7KG317300, Pavir.7KG331200, Pavir.7KG333600,
Pavir.7KG337900, Pavir.7KG346800, Pavir.7KG349100, Pavir.7KG357100, Pavir.7KG364300, Pavir.7KG376600, Pavir.7KG378800, Pavir.7KG390600, Pavir.7KG402500, Pavir.7KG412700, Pavir.7NG003600, Pavir.7NG006700, Pavir.7NG064700, Pavir.7NG072800, Pavir.7NG081500, Pavir.7NG086100, Pavir.7NG114600, Pavir.7NG119100, Pavir.7NG135400, Pavir.7NG142800, Pavir.7NG146400, Pavir.7NG151400, Pavir.7NG169200, Pavir.7NG174100, Pavir.7NG177000,
Pavir.7NG200800, Pavir.7NG206300, Pavir.7NG219000, Pavir.7NG220300, Pavir.7NG232900, Pavir.7NG239100, Pavir.7NG244400, Pavir.7NG249200, Pavir.7NG260400, Pavir.7NG290500, Pavir.7NG301900, Pavir.7NG317500, Pavir.7NG320000, Pavir.7NG330700, Pavir.7NG337000, Pavir.7NG339900, Pavir.7NG340900, Pavir.7NG361000, Pavir.7NG361800, Pavir.7NG363800, Pavir.7NG367300, Pavir.7NG391100, Pavir.7NG395900, Pavir.7NG420700, Pavir.7NG427700,
Pavir.7NG446400, Pavir.7NG449300, Pavir.8KG000100, Pavir.8KG027000, Pavir.8KG032100, Pavir.8KG043100, Pavir.8KG054600, Pavir.8KG057900, Pavir.8KG063300, Pavir.8KG078300, Pavir.8KG079600, Pavir.8KG080200, Pavir.8KG091100, Pavir.8KG103400, Pavir.8KG116900, Pavir.8KG117000, Pavir.8KG130000, Pavir.8KG137900, Pavir.8KG139800, Pavir.8KG148100, Pavir.8KG153700, Pavir.8KG161500, Pavir.8KG163100, Pavir.8KG166600, Pavir.8KG167400,
Pavir.8KG205200, Pavir.8KG206100, Pavir.8KG213400, Pavir.8KG218700, Pavir.8KG223500, Pavir.8KG233100, Pavir.8KG239700, Pavir.8KG240400, Pavir.8KG252600, Pavir.8KG265000, Pavir.8KG265100, Pavir.8KG277600, Pavir.8KG300100, Pavir.8KG301400, Pavir.8KG307500, Pavir.8KG320500, Pavir.8KG332600, Pavir.8KG334000, Pavir.8KG338000, Pavir.8KG363600, Pavir.8KG365700, Pavir.8KG372100, Pavir.8KG373100, Pavir.8KG377600, Pavir.8KG393000,
Pavir.8KG400700, Pavir.8NG022400, Pavir.8NG052600, Pavir.8NG052900, Pavir.8NG084700, Pavir.8NG084900, Pavir.8NG097700, Pavir.8NG114200, Pavir.8NG132200, Pavir.8NG132500, Pavir.8NG145400, Pavir.8NG154200, Pavir.8NG182200, Pavir.8NG184200, Pavir.8NG186800, Pavir.8NG191700, Pavir.8NG192500, Pavir.8NG192900, Pavir.8NG202300, Pavir.8NG202800, Pavir.8NG211600, Pavir.8NG223400, Pavir.8NG232800, Pavir.8NG233100, Pavir.8NG248300,
Pavir.8NG253100, Pavir.8NG273500, Pavir.8NG289100, Pavir.8NG321100, Pavir.8NG322000, Pavir.8NG324800, Pavir.8NG325600, Pavir.8NG327600, Pavir.8NG336300, Pavir.8NG337200, Pavir.8NG337400, Pavir.8NG338300, Pavir.8NG345700, Pavir.9KG009800, Pavir.9KG009900, Pavir.9KG052000, Pavir.9KG108600, Pavir.9KG113000, Pavir.9KG121600, Pavir.9KG123600, Pavir.9KG126300, Pavir.9KG187200, Pavir.9KG195300, Pavir.9KG228300, Pavir.9KG229700,
Pavir.9KG251500, Pavir.9KG272900, Pavir.9KG273500, Pavir.9KG275400, Pavir.9KG275800, Pavir.9KG276800, Pavir.9KG286900, Pavir.9KG288000, Pavir.9KG297500, Pavir.9KG299600, Pavir.9KG316000, Pavir.9KG324000, Pavir.9KG326000, Pavir.9KG332200, Pavir.9KG344600, Pavir.9KG356900, Pavir.9KG360500, Pavir.9KG383700, Pavir.9KG384400, Pavir.9KG384500, Pavir.9KG389800, Pavir.9KG400600, Pavir.9KG404100, Pavir.9KG470100, Pavir.9KG471900,
Pavir.9KG554800, Pavir.9KG559700, Pavir.9KG560600, Pavir.9KG603700, Pavir.9KG623600, Pavir.9KG647200, Pavir.9NG013300, Pavir.9NG014200, Pavir.9NG016200, Pavir.9NG023600, Pavir.9NG026000, Pavir.9NG034900, Pavir.9NG046400, Pavir.9NG049700, Pavir.9NG049800, Pavir.9NG051300, Pavir.9NG055800, Pavir.9NG060500, Pavir.9NG065300, Pavir.9NG070100, Pavir.9NG087400, Pavir.9NG088700, Pavir.9NG095100, Pavir.9NG095200, Pavir.9NG101200,
Pavir.9NG106200, Pavir.9NG125000, Pavir.9NG164000, Pavir.9NG205100, Pavir.9NG214800, Pavir.9NG215900, Pavir.9NG259800, Pavir.9NG267900, Pavir.9NG268900, Pavir.9NG287700, Pavir.9NG290000, Pavir.9NG296000, Pavir.9NG316900, Pavir.9NG326200, Pavir.9NG333100, Pavir.9NG352900, Pavir.9NG357000, Pavir.9NG357100, Pavir.9NG358800, Pavir.9NG360000, Pavir.9NG363300, Pavir.9NG369100, Pavir.9NG378200, Pavir.9NG381800, Pavir.9NG385600,
Pavir.9NG385900, Pavir.9NG391700, Pavir.9NG394400, Pavir.9NG420600, Pavir.9NG421600, Pavir.9NG438800, Pavir.9NG455200, Pavir.9NG456700, Pavir.9NG466000, Pavir.9NG466100, Pavir.9NG472300, Pavir.9NG473900, Pavir.9NG476300, Pavir.9NG477200, Pavir.9NG482900, Pavir.9NG483300, Pavir.9NG483400, Pavir.9NG503900, Pavir.9NG508600, Pavir.9NG512200, Pavir.9NG514200, Pavir.9NG518400, Pavir.9NG520400, Pavir.9NG525200, Pavir.9NG527300,
Pavir.9NG531600, Pavir.9NG539900, Pavir.9NG541100, Pavir.9NG542300, Pavir.9NG551900, Pavir.9NG562200, Pavir.9NG574700, Pavir.9NG590200, Pavir.9NG610700, Pavir.9NG615500, Pavir.9NG626200, Pavir.9NG635300, Pavir.9NG640300, Pavir.9NG643100, Pavir.9NG653700, Pavir.9NG665100, Pavir.9NG683900, Pavir.9NG694500, Pavir.9NG710000, Pavir.9NG735000, Pavir.9NG741300, Pavir.9NG750400, Pavir.9NG761900, Pavir.9NG762200, Pavir.9NG789400,
Pavir.9NG835100, Pavir.9NG838300, Pavir.J009200, Pavir.J018300, Pavir.J021400, Pavir.J045100, Pavir.J060500, Pavir.J065000, Pavir.J071500, Pavir.J084700, Pavir.J102900, Pavir.J109500, Pavir.J116200, Pavir.J121500, Pavir.J127200, Pavir.J133300, Pavir.J189100, Pavir.J191800, Pavir.J192400, Pavir.J192500, Pavir.J244800, Pavir.J249300, Pavir.J269200, Pavir.J273000, Pavir.J275800,
Pavir.J277500, Pavir.J289500, Pavir.J293200, Pavir.J305000, Pavir.J305800, Pavir.J368500, Pavir.J396500, Pavir.J401000, Pavir.J422500, Pavir.J428200, Pavir.J432600, Pavir.J451000, Pavir.J465400, Pavir.J472400, Pavir.J475300, Pavir.J486300, Pavir.J508200, Pavir.J512500, Pavir.J530200, Pavir.J537300, Pavir.J546900, Pavir.J571600, Pavir.J584800, Pavir.J586100, Pavir.J601400,
Pavir.J604800, Pavir.J605000, Pavir.J613800, Pavir.J632600, Pavir.J647800, Pavir.J652800, Pavir.J656700, Pavir.J663600, Pavir.J668300, Pavir.J674200, Pavir.J683600, Pavir.J685000, Pavir.J685800, Pavir.J697500, Pavir.J706000, Pavir.J716700, Pavir.J721900, Pavir.J730800, Pavir.J732900, Pavir.J743400, Pavir.J746300, Pavir.J758700, Pavir.J758900, Pavir.J763200, Pavir.J763300

Regulon: Pavir.2KG000100 targets
